# Nucleotide metabolism > purines > catabolism > ureidoglycolate amidohydrolase

Organism: Ananas comosus
Source: MapMan bin assignment (PLAZA 5.0)

Genes assigned to this bin (1):
- LOC109712943 (probable ureidoglycolate hydrolase)

Identifier: 6.1.5.10
Parent bin: Nucleotide metabolism > purines > catabolism
